Dopamine biosynthesis in Promerops cafer

Class: Catecholamine biosynthesis. Proteins placed by automatic annotation (unreviewed entries).

Other members. Genes: Th_1 (PROCAF_R07125, A0A7K6XMM4)
